EMBL GEMs Williamsia herbipolensis ARP1: Carbohydrates and related molecules
Organism: Williamsia herbipolensis ARP1
7 reactions and 3 genes.
The model file names no subsystems; reactions are grouped by the subsystem or pathway that their identifiers have in BiGG, VMH, KEGG or MetaCyc, so a group may be only a fragment of its pathway.

1. Aldehyde dehydrogenase  propanal  NAD
   H2O + Nicotinamide adenine dinucleotide + Propanal → 2 H+ + Nicotinamide adenine dinucleotide - reduced + Propionate (n-C3:0)  (cytosol)
   Genes: WP_045821748.1

2. Aldehyde dehydrogenase  aminoacetaldehyde  NAD
   H2O + Nicotinamide adenine dinucleotide + Aminoacetaldehyde → Glycine + H+ + Nicotinamide adenine dinucleotide - reduced  (cytosol)
   Genes: WP_045821748.1

3. Aldehyde dehydrogenase  hexanal  NAD, EC 1.2.1.3, 1.2.1.36, 1.2.1.48
   H2O + Nicotinamide adenine dinucleotide + Hexanal → 2 H+ + Hexanoate (n-C6:0) + Nicotinamide adenine dinucleotide - reduced  (cytosol)
   Genes: WP_045821748.1

4. Arabinose reductase, EC 1.1.1.2, 1.1.1.21
   L-Arabinose + H+ + Nicotinamide adenine dinucleotide phosphate - reduced ⇌ Nicotinamide adenine dinucleotide phosphate + L Arabinitol  (cytosol)
   Genes: WP_045821341.1

5. FORAMD, EC 3.5.1.49
   H2O + Formamide → Formate + Ammonium  (cytosol)
   Genes: WP_082079807.1

6. Inositol catabolic reactions  lumped
   ATP + 2-Inosose → ADP + Dihydroxyacetone phosphate + 2 H+ + Malonate semialdehyde  (cytosol)

7. Methyl cis aconitase
   2-Methylcitrate ⇌ Methylisocitrate  (cytosol)